Organism: Echinococcus granulosus. Proteins placed by automatic annotation (unreviewed entries).

Sub-pathway: S-adenosylmethioninamine from S-adenosyl-L-methionine
Step 1 of 1: adenosylmethionine decarboxylase (EC 4.1.1.50). Genes: EGR_05348 (W6UF40)
  S-adenosyl-L-methionine + H(+) = S-adenosyl 3-(methylsulfanyl)propylamine + CO2 [RHEA:15981]

Pathway: S-adenosylmethioninamine biosynthesis (amine and polyamine biosynthesis) in Echinococcus granulosus.
